Novobiocin biosynthesis - Mycolicibacterium phocaicum
KEGG pathway mphu00401
Organism: Mycolicibacterium phocaicum (Prokaryotes > Bacteria > Actinomycetota > Mycolicibacterium)
The steps and any description are KEGG's general ones. This genome's genes are matched to them by orthology.
Class: Metabolism > Biosynthesis of other secondary metabolites

Reactions
* L-Tyrosine <=> 3-(4-Hydroxyphenyl)pyruvate. L-Tyrosine + 2-Oxoglutarate <=> 3-(4-Hydroxyphenyl)pyruvate + L-Glutamate (R00734, EC 2.6.1.9). Catalysed by histidinol-phosphate aminotransferase: MPHO_49000, hisC (MPHO_02600), MPHO_18270, pat (MPHO_40140).
* Prephenate => 3-(4-Hydroxyphenyl)pyruvate. Prephenate + NAD+ <=> 3-(4-Hydroxyphenyl)pyruvate + CO2 + NADH + H+ (R01728, EC 1.3.1.12). Catalysed by prephenate dehydrogenase: MPHO_40450.
